Photosynthesis > photophosphorylation > cytochrome b6/f complex > assembly > CCB cytochrome b6 maturation system (system IV) > assembly factor (CCB3)
Ceratophyllum demersum, MapMan bin assignment (PLAZA 5.0)

Identifier: 1.1.2.9.1.3
Parent bin: Photosynthesis > photophosphorylation > cytochrome b6/f complex > assembly > CCB cytochrome b6 maturation system (system IV)

Genes assigned to this bin (2):
- CDE07G1356
- CDE06G1837
